Organism: Microcaecilia unicolor. Proteins placed by automatic annotation (unreviewed entries).

Sub-pathway: dUMP from dCTP (dUTP route)
Step 2 of 2: dUTP diphosphatase (EC 3.6.1.23). Genes: LOC115459598 (A0A6P7X3X6)
  dUTP + H2O = dUMP + diphosphate + H(+) [RHEA:10248]

Pathway: dUMP biosynthesis (pyrimidine metabolism) in Microcaecilia unicolor.
